MapMan bin: Multi-process regulation > calcium-dependent signalling > calcium sensor (CaM)
Species: Quercus lobata
Database: MapMan bin assignment (PLAZA 5.0)
Identifier: 27.7.1
Parent bin: Multi-process regulation > calcium-dependent signalling

Genes assigned to this bin (4):
LOC115953235, QL07p015383, QL01p007438, LOC115962627
